Alanine, aspartate and glutamate metabolism - Aureimonas sp. SA4125
KEGG pathway auz00250
Organism: Aureimonas sp. SA4125 (Prokaryotes > Bacteria > Alphaproteobacteria > Aureimonas)
The steps and any description are KEGG's general ones. This genome's genes are matched to them by orthology.
Class: Metabolism > Amino acid metabolism

GABA (gamma-Aminobutyrate) shunt (module M00027, partly present):
1. L-Glutamate => 4-Aminobutanoate. Reaction R00261. No gene is listed for this step.
2. 4-Aminobutanoate <=> Succinate semialdehyde. 4-Aminobutanoate + 2-Oxoglutarate <=> Succinate semialdehyde + L-Glutamate (R01648, EC 2.6.1.19). Catalysed by 4-aminobutyrate aminotransferase / (S)-3-amino-2-methylpropionate transaminase / 5-aminovalerate transaminase: gabT (Sa4125_47020). Alternatively: 4-Aminobutanoate + Pyruvate <=> Succinate semialdehyde + L-Alanine (R10178, EC 2.6.1.96). Catalysed by 4-aminobutyrate---pyruvate transaminase: Sa4125_32180.
3. Succinate semialdehyde => Succinate. Succinate semialdehyde + NAD+ + H2O <=> Succinate + NADH + H+ (R00713, EC 1.2.1.16). Catalysed by succinate-semialdehyde dehydrogenase / glutarate-semialdehyde dehydrogenase: Sa4125_03830, Sa4125_47030. Alternatively: Succinate semialdehyde + NADP+ + H2O <=> Succinate + NADPH + H+ (R00714, EC 1.2.1.16, 1.2.1.79). Catalysed by succinate-semialdehyde dehydrogenase / glutarate-semialdehyde dehydrogenase: Sa4125_03830, Sa4125_47030.

Further reactions:
L-Glutamate <=> Ammonia + 2-Oxoglutarate. L-Glutamate + NAD+ + H2O <=> 2-Oxoglutarate + Ammonia + NADH + H+ (R00243, EC 1.4.1.2). Catalysed by glutamate dehydrogenase: Sa4125_43620.
L-Glutamate <=> Ammonia + 2-Oxoglutarate. L-Glutamate + NADP+ + H2O <=> 2-Oxoglutarate + Ammonia + NADPH + H+ (R00248, EC 1.4.1.13). Catalysed by glutamate synthase (NADPH) large chain: Sa4125_10340; glutamate synthase (NADPH) small chain: Sa4125_10360.
L-Glutamine + 2-Oxoglutarate => L-Glutamate. 2 L-Glutamate + NADP+ <=> L-Glutamine + 2-Oxoglutarate + NADPH + H+ (R00114, EC 1.4.1.13). Catalysed by glutamate synthase (NADPH) large chain: Sa4125_10340; glutamate synthase (NADPH) small chain: Sa4125_10360.
L-Glutamate => L-Glutamine. ATP + L-Glutamate + Ammonia <=> ADP + Orthophosphate + L-Glutamine (R00253, EC 6.3.1.2). Catalysed by glutamine synthetase: Sa4125_03240, glnA (Sa4125_10760), Sa4125_11510, glnA3 (Sa4125_22430).
L-Glutamine => Ammonia + L-Glutamate. L-Glutamine + H2O <=> L-Glutamate + Ammonia (R00256, EC 3.5.1.2, 6.3.5.5). Catalysed by glutaminase: glsA (Sa4125_03260); carbamoyl-phosphate synthase large subunit: carB (Sa4125_33150); carbamoyl-phosphate synthase small subunit: carA (Sa4125_33130); phosphoribosylformylglycinamidine synthase subunit PurQ / glutaminase: purQ (Sa4125_26060).
L-Glutamine => Carbamoyl phosphate. 2 ATP + L-Glutamine + HCO3- + H2O <=> 2 ADP + Orthophosphate + L-Glutamate + Carbamoyl phosphate (R00575, EC 6.3.5.5). Catalysed by carbamoyl-phosphate synthase large subunit: carB; carbamoyl-phosphate synthase small subunit: carA.
L-Glutamine => D-Glucosamine 6-phosphate. L-Glutamine + D-Fructose 6-phosphate <=> L-Glutamate + D-Glucosamine 6-phosphate (R00768, EC 2.6.1.16). Catalysed by glutamine---fructose-6-phosphate transaminase (isomerizing): Sa4125_19720, glmS (Sa4125_21060), Sa4125_37310.
L-Glutamine => 5-Phosphoribosylamine. 5-Phosphoribosylamine + Diphosphate + L-Glutamate <=> L-Glutamine + 5-Phospho-alpha-D-ribose 1-diphosphate + H2O (R01072, EC 2.4.2.14). Catalysed by amidophosphoribosyltransferase: purF (Sa4125_15670).
(S)-1-Pyrroline-5-carboxylate <=> L-Glutamate. (S)-1-Pyrroline-5-carboxylate + NAD+ + 2 H2O <=> L-Glutamate + NADH + H+ (R00707, EC 1.2.1.88). Catalysed by RHH-type transcriptional regulator, proline utilization regulon repressor / proline dehydrogenase / delta 1-pyrroline-5-carboxylate dehydrogenase: putA (Sa4125_34090).
(S)-1-Pyrroline-5-carboxylate <=> L-Glutamate. (S)-1-Pyrroline-5-carboxylate + NADP+ + 2 H2O <=> L-Glutamate + NADPH + H+ (R00708, EC 1.2.1.88). Catalysed by RHH-type transcriptional regulator, proline utilization regulon repressor / proline dehydrogenase / delta 1-pyrroline-5-carboxylate dehydrogenase: putA.
Pyruvate => L-Alanine. L-Alanine + NAD+ + H2O <=> Pyruvate + Ammonia + NADH + H+ (R00396, EC 1.4.1.1). Catalysed by alanine dehydrogenase: Sa4125_18590.
L-Alanine => Pyruvate. L-Alanine + Glyoxylate <=> Pyruvate + Glycine (R00369, EC 2.6.1.44). Catalysed by alanine-glyoxylate transaminase / serine-glyoxylate transaminase / serine-pyruvate transaminase: Sa4125_39810.
L-Aspartate <=> Oxaloacetate. L-Aspartate + 2-Oxoglutarate <=> Oxaloacetate + L-Glutamate (R00355, EC 2.6.1.1). Catalysed by aspartate aminotransferase: aatA (Sa4125_33230).
L-Asparagine => L-Aspartate. L-Asparagine + H2O <=> L-Aspartate + Ammonia (R00485, EC 3.5.1.1). Catalysed by L-asparaginase: Sa4125_26890.
L-Aspartate <=> L-Asparagine. ATP + L-Aspartate + L-Glutamine + H2O <=> AMP + Diphosphate + L-Asparagine + L-Glutamate (R00578, EC 6.3.5.4). Catalysed by asparagine synthase (glutamine-hydrolysing): asnO (Sa4125_29140).
L-Aspartate => N6-(1,2-Dicarboxyethyl)-AMP. GTP + IMP + L-Aspartate <=> GDP + Orthophosphate + N6-(1,2-Dicarboxyethyl)-AMP (R01135, EC 6.3.4.4). Catalysed by adenylosuccinate synthase: purA (Sa4125_07850).
N6-(1,2-Dicarboxyethyl)-AMP => Fumarate. N6-(1,2-Dicarboxyethyl)-AMP <=> Fumarate + AMP (R01083, EC 4.3.2.2). Catalysed by adenylosuccinate lyase: Sa4125_25960.
L-Aspartate => N-Carbamoyl-L-aspartate. Carbamoyl phosphate + L-Aspartate <=> Orthophosphate + N-Carbamoyl-L-aspartate (R01397, EC 2.1.3.2). Catalysed by aspartate carbamoyltransferase catalytic subunit: pyrB (Sa4125_20250).
L-Aspartate => N-(L-Arginino)succinate. ATP + L-Citrulline + L-Aspartate <=> AMP + Diphosphate + N-(L-Arginino)succinate (R01954, EC 6.3.4.5). Catalysed by argininosuccinate synthase: argG (Sa4125_42270).
N-(L-Arginino)succinate => Fumarate. N-(L-Arginino)succinate <=> Fumarate + L-Arginine (R01086, EC 4.3.2.1). Catalysed by argininosuccinate lyase: argH1 (Sa4125_36900).
